Complex: Predicted complex GSE1-PHF21A-RCOR1-RCOR3 and others
Organism: Homo sapiens
Complex Portal accession: CPX-10912

Components:
1. GSE1 (Genetic suppressor element 1, UniProt Q14687)
2. ZMYM4 (Zinc finger MYM-type protein 4, UniProt Q5VZL5)
3. PHF21A (PHD finger protein 21A, UniProt Q96BD5)
4. ZSCAN5A (Zinc finger and SCAN domain-containing protein 5A, UniProt Q9BUG6)
5. RCOR3 (REST corepressor 3, UniProt Q9P2K3)
6. RCOR1 (REST corepressor 1, UniProt Q9UKL0)

hu.MAP: huMAP3_09692.1
Evidence: machine learning method evidence used in automatic assertion (ECO:0008004)